GDP-D-rhamnose biosynthesis

Organism: Fraxinus excelsior (European ash)
Source: Plant Reactome R-FEX-1119428

Inferred computationally, by protein orthology, from the curated rice pathway; names of forms and residue numbers follow that pathway's proteins.

Part of: Carbohydrate metabolism

Steps:

Reaction 1: GDP-mannose 4,6-dehydratase
Inputs: GDP-Man [cytosol]
Outputs: H2O [cytosol] + GDP-4-dehydro-6-deoxy-D-mannose [cytoplasm]
Catalysed by: GDP-mannose 4,6-dehydratase [Golgi membrane], GDP-mannose 4,6-dehydratase activity (EC 4.2.1.47)
Where:
  GDP-Man = GDP-alpha-D-mannose(2-)
  GDP-4-dehydro-6-deoxy-D-mannose = GDP-4-dehydro-6-deoxy-alpha-D-mannose
  GDP-mannose 4,6-dehydratase = any of Homologues of UDP-glucuronate 4-epimerase (LOC_OS09G32670.1), FRAEX38873_v2_000398040, Homologues of UDP-glucuronate 4-epimerase (LOC_OS02G54890.1), Homologues of NAD dependent epimerase/dehydratase family protein (LOC_OS08G03570.1), Homologues of NAD dependent epimerase/dehydratase family domain containing protein (LOC_OS03G16980.1), Homologues of UDP-glucuronate 4-epimerase (LOC_OS03G14540.1), Homologues of UEL-1, Homologues of NAD dependent epimerase/dehydratase family domain containing protein (LOC_OS03G17000.1), Homologues of dihydroflavonol-4-reductase (LOC_OS03G08624.1)
  Homologues of UDP-glucuronate 4-epimerase (LOC_OS09G32670.1) = any of FRAEX38873_v2_000021020, FRAEX38873_v2_000183460
  Homologues of UDP-glucuronate 4-epimerase (LOC_OS02G54890.1) = any of FRAEX38873_v2_000304900, FRAEX38873_v2_000284470, FRAEX38873_v2_000203690, FRAEX38873_v2_000347000
  Homologues of NAD dependent epimerase/dehydratase family protein (LOC_OS08G03570.1) = any of FRAEX38873_v2_000100700, FRAEX38873_v2_000098110, FRAEX38873_v2_000051980, FRAEX38873_v2_000225770
  Homologues of NAD dependent epimerase/dehydratase family domain containing protein (LOC_OS03G16980.1) = any of FRAEX38873_v2_000375810, FRAEX38873_v2_000048330, FRAEX38873_v2_000045020, FRAEX38873_v2_000334160
  Homologues of UDP-glucuronate 4-epimerase (LOC_OS03G14540.1) = any of FRAEX38873_v2_000379520, FRAEX38873_v2_000155740, FRAEX38873_v2_000375950, FRAEX38873_v2_000001850, FRAEX38873_v2_000205590, FRAEX38873_v2_000003040, FRAEX38873_v2_000194140
  Homologues of UEL-1 = any of FRAEX38873_v2_000100700, FRAEX38873_v2_000098110, FRAEX38873_v2_000051980, FRAEX38873_v2_000225770
  Homologues of NAD dependent epimerase/dehydratase family domain containing protein (LOC_OS03G17000.1) = any of FRAEX38873_v2_000263740, FRAEX38873_v2_000078520
  Homologues of dihydroflavonol-4-reductase (LOC_OS03G08624.1) = any of FRAEX38873_v2_000371470, FRAEX38873_v2_000212980
Leads on, in another pathway, to: GDP-L-fucose synthase (in GDP-L-fucose biosynthesis I (from GDP-D-mannose))

Genes (26): FRAEX38873_v2_000001850, FRAEX38873_v2_000003040, FRAEX38873_v2_000021020, FRAEX38873_v2_000045020, FRAEX38873_v2_000048330, FRAEX38873_v2_000051980, FRAEX38873_v2_000078520, FRAEX38873_v2_000098110, FRAEX38873_v2_000100700, FRAEX38873_v2_000155740, FRAEX38873_v2_000183460, FRAEX38873_v2_000194140, FRAEX38873_v2_000203690, FRAEX38873_v2_000205590, FRAEX38873_v2_000212980, FRAEX38873_v2_000225770, FRAEX38873_v2_000263740, FRAEX38873_v2_000284470, FRAEX38873_v2_000304900, FRAEX38873_v2_000334160, FRAEX38873_v2_000347000, FRAEX38873_v2_000371470, FRAEX38873_v2_000375810, FRAEX38873_v2_000375950, FRAEX38873_v2_000379520, FRAEX38873_v2_000398040